Cofactor and Prosthetic Group Biosynthesis in Chroococcidiopsis thermalis PCC 7203
Subsystem of EMBL GEMs Chroococcidiopsis thermalis PCC 7203, a genome-scale metabolic model of Chroococcidiopsis thermalis PCC 7203. It holds 123 reactions and 114 genes.
The model file names no subsystems; reactions are grouped by the subsystem or pathway that their identifiers have in BiGG, VMH, KEGG or MetaCyc, so a group may be only a fragment of its pathway.

- 4-amino-4-deoxychorismate => 4-Aminobenzoate + H+ + Pyruvate in the cytosol. 4-aminobenzoate synthase (EC 4.1.3.38), encoded by WP_015153475.1 or WP_015156118.1.
- Glyceraldehyde 3-phosphate + H+ + Pyruvate => CO2 + 1-deoxy-D-xylulose 5-phosphate in the cytosol. 1-deoxy-D-xylulose 5-phosphate synthase (EC 2.2.1.7), encoded by WP_015156111.1.
- 1-deoxy-D-xylulose 5-phosphate + H+ + NADPH => 2-C-methyl-D-erythritol 4-phosphate + NADP+ in the cytosol. 1-deoxy-D-xylulose reductoisomerase (EC 1.1.1.267), encoded by WP_015156637.1.
- 2-C-methyl-D-erythritol 4-phosphate + CTP + H+ => 4-(cytidine 5'-diphospho)-2-C-methyl-D-erythritol + Diphosphate in the cytosol. 2-C-methyl-D-erythritol 4-phosphate cytidylyltransferase (EC 2.7.7.60), encoded by WP_015153491.1.
- 4-(cytidine 5'-diphospho)-2-C-methyl-D-erythritol + ATP => 2-phospho-4-(cytidine 5'-diphospho)-2-C-methyl-D-erythritol + ADP + H+ in the cytosol. 4-(cytidine 5'-diphospho)-2-C-methyl-D-erythritol kinase (EC 2.7.1.148), encoded by WP_015155475.1.
- 2-phospho-4-(cytidine 5'-diphospho)-2-C-methyl-D-erythritol => 2-C-methyl-D-erythritol 2,4-cyclodiphosphate + CMP in the cytosol. 2-C-methyl-D-erythritol 2,4-cyclodiphosphate synthase (EC 4.6.1.12), encoded by WP_015154169.1.
- 1-deoxy-D-xylulose 5-phosphate + NAD+ + O-Phospho-4-hydroxy-L-threonine => CO2 + H+ + 2 H2O + NADH + Pyridoxine 5'-phosphate + Phosphate in the cytosol. Pyridoxine 5'-phosphate synthase, encoded by WP_015154100.1.
- O2 + Pyridoxine 5'-phosphate => Hydrogen peroxide + Pyridoxal 5'-phosphate in the cytosol. Pyridoxine 5'-phosphate oxidase (EC 1.4.3.5), encoded by WP_015153685.1 or WP_015156423.1 or WP_015156885.1.
- L-Alanine + Pyridoxal 5'-phosphate => Pyridoxamine 5'-phosphate + Pyruvate in the cytosol. Alanine transaminase, no gene assigned.
- H2O + O2 + Pyridoxamine 5'-phosphate => Hydrogen peroxide + Ammonium + Pyridoxal 5'-phosphate in the cytosol. Pyridoxamine 5'-phosphate oxidase (EC 1.4.3.5), encoded by WP_015153685.1 or WP_015156423.1 or WP_015156885.1.
- H2O + Pyridoxal 5'-phosphate => Phosphate + Pyridoxal in the cytosol. Pyridoxal 5-phosphate phosphatase (EC 3.1.3.74), encoded by WP_015157328.1.
- ATP + Pyridoxal => ADP + H+ + Pyridoxal 5'-phosphate in the cytosol. Pyridoxal kinase (EC 2.7.1.35), no gene assigned.
- H2O + Pyridoxine 5'-phosphate => Phosphate + Pyridoxine in the cytosol. Pyridoxine 5-phosphate phosphatase (EC 3.1.3.74), encoded by WP_015157328.1.
- ATP + L-Cysteine + 1-deoxy-D-xylulose 5-phosphate + L-Tyrosine => 4-Methyl-5-(2-phosphoethyl)-thiazole + L-Alanine + AMP + CO2 + H+ + H2O + Diphosphate + 4-Hydroxy-benzyl alcohol in the cytosol. Thiazole phosphate synthesis, encoded by WP_015154028.1 or WP_015156127.1.
- 2-Methyl-4-amino-5-hydroxymethylpyrimidine diphosphate + 4-Methyl-5-(2-phosphoethyl)-thiazole + H+ => Diphosphate + Thiamin monophosphate in the cytosol. Thiamine-phosphate diphosphorylase (EC 2.5.1.3), encoded by WP_015154029.1 or WP_015154848.1.
- ATP + Thiamin monophosphate => ADP + Thiamine diphosphate in the cytosol. Thiamine-phosphate kinase (EC 2.7.4.16), encoded by WP_015156648.1.
- 2-Oxoglutarate + H+ + Thiamine diphosphate => CO2 + Succinate semialdehyde-thiamin diphosphate anion in the cytosol. 2-oxoglutarate decarboxylase (EC 4.1.1.71), encoded by WP_015155080.1.
- Isochorismate + Succinate semialdehyde-thiamin diphosphate anion => 2-Succinyl-6-hydroxy-2,4-cyclohexadiene-1-carboxylate + Pyruvate + Thiamine diphosphate in the cytosol. 2-succinyl-6-hydroxy-2,4-cyclohexadiene 1-carboxylate synthase, encoded by WP_015155080.1.
- 2-Succinyl-6-hydroxy-2,4-cyclohexadiene-1-carboxylate => H2O + O-Succinylbenzoate in the cytosol. O-succinylbenzoate-CoA synthase (EC 4.2.1.113), encoded by WP_015156033.1.
- ATP + CoA + O-Succinylbenzoate => AMP + Diphosphate + O-Succinylbenzoyl-CoA in the cytosol. O-succinylbenzoate-CoA ligase (EC 6.2.1.26), encoded by WP_084739173.1.
- O-Succinylbenzoyl-CoA => CoA + 1,4-Dihydroxy-2-naphthoate in the cytosol. Naphthoate synthase (EC 4.1.3.36), encoded by WP_015157203.1.
- 1,4-Dihydroxy-2-naphthoate + All-trans-Octaprenyl diphosphate => 2-Demethylmenaquinone 8 + CO2 + H+ + Diphosphate in the cytosol. 1,4-dihydroxy-2-naphthoate octaprenyltransferase, no gene assigned.
- 2-Demethylmenaquinone 8 + S-Adenosyl-L-methionine => S-Adenosyl-L-homocysteine + H+ + Menaquinone 8 in the cytosol. S-adenosylmethione:2-demethylmenaquinone methyltransferase, encoded by WP_015154922.1.
- L-Aspartate + Menaquinone 8 => H+ + Iminoaspartate + Menaquinol 8 in the cytosol. L-aspartate oxidase, encoded by WP_041462515.1.
- Dihydroxyacetone phosphate + Iminoaspartate => 2 H2O + Phosphate + Quinolinate in the cytosol. Quinolinate synthase (EC 2.5.1.72), encoded by WP_015157389.1.
- 2 H+ + 5-Phospho-alpha-D-ribose 1-diphosphate + Quinolinate => CO2 + Nicotinate D-ribonucleotide + Diphosphate in the cytosol. Nicotinate-nucleotide diphosphorylase (carboxylating) (EC 2.4.2.19), encoded by WP_015157491.1.
- 2 H2O + Thiamine diphosphate => H+ + 2 Phosphate + Thiamin in the cytosol. Acidphosphatase (EC 3.1.3.2), no gene assigned.
- ATP + Thiamin => ADP + H+ + Thiamin monophosphate in the cytosol. Thiamine kinase (EC 2.7.1.89), encoded by WP_015152965.1.
- 5-Amino-6-(5'-phosphoribosylamino)uracil + H+ + NADPH => 5-Amino-6-(5'-phosphoribitylamino)uracil + NADP+ in the cytosol. 5-amino-6-(5-phosphoribosylamino)uracil reductase (EC 1.1.1.193), encoded by WP_015156007.1.
- 5-Amino-6-(5'-phosphoribitylamino)uracil + H2O => 4-(1-D-Ribitylamino)-5-aminouracil + Phosphate in the cytosol. Pyrimidine phosphatase (EC 3.1.3.-), no gene assigned.
- 4-(1-D-Ribitylamino)-5-aminouracil + 3,4-dihydroxy-2-butanone 4-phosphate => 6,7-Dimethyl-8-(1-D-ribityl)lumazine + 2 H2O + Phosphate in the cytosol. Riboflavin synthase (EC 2.5.1.78), encoded by WP_015156081.1.
- 2 6,7-Dimethyl-8-(1-D-ribityl)lumazine => 4-(1-D-Ribitylamino)-5-aminouracil + Riboflavin in the cytosol. Riboflavin synthase (EC 2.5.1.9), encoded by WP_015153062.1.
- H+ + NADPH + Riboflavin => NADP+ + Reduced riboflavin in the cytosol. Flavin reductase (EC 1.5.1.41), encoded by WP_015153870.1.
- ATP + Riboflavin => ADP + FMN + H+ in the cytosol. Riboflavin kinase (EC 2.7.1.26), encoded by WP_015154121.1.
- ATP + FMN + H+ => FAD + Diphosphate in the cytosol. FMN adenylyltransferase (EC 2.7.7.2), encoded by WP_015154121.1.
- FMN + H+ + NADH => Reduced FMN + NAD+ in the cytosol. FMN reductase (EC 1.5.1.42), encoded by WP_015152687.1.
- L-Aspartate + H+ => Beta-Alanine + CO2 in the cytosol. Aspartate 1-decarboxylase (EC 4.1.1.15), encoded by WP_015154822.1 or WP_015156402.1.
- Beta-Alanine + ATP + (R)-Pantoate => AMP + H+ + (R)-Pantothenate + Diphosphate in the cytosol. Pantothenate synthase (EC 6.3.2.1), encoded by WP_015157413.1.
- ATP + (R)-Pantothenate => D-4'-Phosphopantothenate + ADP + H+ in the cytosol. Pantothenate kinase (EC 2.7.1.33), encoded by WP_015154780.1.
- L-Aspartate + Ubiquinone-8 => H+ + Iminoaspartate + Ubiquinol-8 in the cytosol. L-aspartate oxidase, encoded by WP_041462515.1.
- L-Aspartate + Fumarate => H+ + Iminoaspartate + Succinate in the cytosol. L-aspartate oxidase (EC 1.5.99), encoded by WP_041462515.1.
- L-Aspartate + O2 => H+ + Hydrogen peroxide + Iminoaspartate in the cytosol. L-aspartate oxidase (EC 1.4.3.16), encoded by WP_041462515.1.
- Dethiobiotin + 2 Sulfur <=> Biotin + Hydrogen sulfide in the cytosol. Biotin synthase (EC 2.8.1.6), no gene assigned.
- GTP + H2O => Cyclic pyranopterin monophosphate + Diphosphate in the cytosol. Cyclic pyranopterin monophosphate synthase (EC 4.1.99.18), no gene assigned.
- Cyclic pyranopterin monophosphate + Cu2+ + 2 MoaD Protein with thiocarboxylate => 5 H+ + 2 MoaD Protein with carboxylate + Molybdopterin in the cytosol. Molybdopterin synthase, no gene assigned.
- ATP + H+ + MoaD Protein with carboxylate => MoaD Protein with bound AMP + Diphosphate in the cytosol. Molybdopterin synthase sulfurylase, encoded by WP_015156506.1.
- IscS with bound sulfur + MoaD Protein with bound AMP + NADH => AMP + IscS sulfur acceptor protein + MoaD Protein with thiocarboxylate + NAD+ in the cytosol. MoaD sulfuration (nadh, assumed), no gene assigned.
- L-Cysteine + IscS sulfur acceptor protein => L-Alanine + IscS with bound sulfur in the cytosol. ISC Cysteine desulfuration, encoded by WP_015152262.1 or WP_015155398.1 or WP_015156517.1.
- [2Fe-1S] desulfurated iron-sulfur cluster + IscS with bound sulfur + IscU scaffold protein => 4 H+ + IscS sulfur acceptor protein + IscU with bound [2Fe-2S] cluster in the cytosol. ISC [2Fe-2S] regeneration, encoded by (WP_015155398.1 and WP_015156516.1) or (WP_015156516.1 and WP_015156517.1).
- FADH2 + 2 Fe2+ + 2 IscS with bound sulfur + IscU with bound [2Fe-2S] cluster => FAD + 6 H+ + 2 IscS sulfur acceptor protein + IscU with two bound [2Fe-2S] clusters in the cytosol. ISC [2Fe-2S] Synthesis II, encoded by (WP_015155398.1 and WP_015156516.1) or (WP_015156516.1 and WP_015156517.1).
- FADH2 + 2 H+ + IscU with two bound [2Fe-2S] clusters => FAD + IscU with bound [4Fe-4S] cluster in the cytosol. ISC [4Fe-4S] Reduction, encoded by (WP_015155398.1 and WP_015156516.1) or (WP_015156516.1 and WP_015156517.1).
- 4 H+ + IscU with bound [4Fe-4S] cluster => [4Fe-4S] iron-sulfur cluster + IscU scaffold protein in the cytosol. ISC [4Fe-4S] Transfer, encoded by (WP_015155398.1 and WP_015156516.1) or (WP_015156516.1 and WP_015156517.1).
- [4Fe-4S] iron-sulfur cluster + 2 S-Adenosyl-L-methionine + H+ + NAD+ + Octanoate (protein bound) => [2Fe-2S] iron-sulfur cluster + 2 5'-Deoxyadenosine + 2 Fe2+ + Lipoate (protein bound) + 2 L-Methionine + NADH in the cytosol. Lipoate synthase, encoded by WP_015152413.1.
- [2Fe-2S] iron-sulfur cluster + S-Adenosyl-L-methionine + Dethiobiotin => [2Fe-1S] desulfurated iron-sulfur cluster + Biotin + 5'-Deoxyadenosine + H+ + L-Methionine in the cytosol. Biotin synthase, no gene assigned.
- [2Fe-1S] desulfurated iron-sulfur cluster + ATP + H2O + SufBCD scaffold complex + SufSE with bound sulfur => ADP + 5 H+ + Phosphate + SufBCD with bound [2Fe-2S] cluster + SufSE sulfur acceptor complex in the cytosol. SUF [2Fe-2S] regeneration, encoded by WP_015154061.1 and WP_015154062.1 and WP_015154063.1 and WP_015155760.1 and WP_041463593.1.
- ATP + FADH2 + 2 Fe2+ + H2O + SufBCD with bound [2Fe-2S] cluster + 2 SufSE with bound sulfur => ADP + FAD + 7 H+ + Phosphate + SufBCD with two bound [2Fe-2S] clusters + 2 SufSE sulfur acceptor complex in the cytosol. SUF [2Fe-2S] Synthesis II, no gene assigned.
- FADH2 + 2 H+ + SufBCD with two bound [2Fe-2S] clusters => FAD + SufBCD with bound [4Fe-4S] cluster in the cytosol. SUF [4Fe-4S] Reduction, encoded by WP_015154061.1 and WP_015154062.1 and WP_015154063.1.
- 4 H+ + SufBCD with bound [4Fe-4S] cluster => [4Fe-4S] iron-sulfur cluster + SufBCD scaffold complex in the cytosol. SUF [4Fe-4S] Transfer, encoded by WP_015154061.1 and WP_015154062.1 and WP_015154063.1 and WP_015156505.1.
- L-Cysteine + SufSE sulfur acceptor complex => L-Alanine + SufSE with bound sulfur in the cytosol. SUF Cysteine desulfuration, encoded by WP_015155760.1 and WP_041463593.1.
- 4 H+ + SufBCD with bound [2Fe-2S] cluster => [2Fe-2S] iron-sulfur cluster + SufBCD scaffold complex in the cytosol. SUF [2Fe-2S] Transfer, encoded by WP_015154061.1 and WP_015154062.1 and WP_015154063.1 and WP_015156505.1.
- 5'-Deoxyadenosine + H2O => 5'-deoxyribose + Adenine in the cytosol. 5'-deoxyadenosine nuclosidase, no gene assigned.
- Fe2+ + Protoporphyrin => 2 H+ + Protoheme in the cytosol. Ferrochelatase (EC 4.99.1.1), encoded by WP_015154919.1.
- Farnesyl diphosphate + H2O + Protoheme => Heme O + Diphosphate in the cytosol. Heme O synthase (EC 2.5.1.-), encoded by WP_015155993.1.
- 4 H+ + IscU with bound [2Fe-2S] cluster => [2Fe-2S] iron-sulfur cluster + IscU scaffold protein in the cytosol. ISC [2Fe-2S] Transfer, encoded by (WP_015155398.1 and WP_015156516.1) or (WP_015156516.1 and WP_015156517.1).
- ATP + H+ + Molybdopterin => Adenylated molybdopterin + Diphosphate in the cytosol. Molybdopterin adenylyltransferase (EC 2.7.7.75), encoded by WP_015156104.1.
- Molybdenum cofactor + Adenylated molybdopterin => AMP + Bis-molybdenum cofactor + Cu2+ in the cytosol. Bis-molybdenum cofactor synthase, encoded by WP_015154145.1.
- Bis-molybdenum cofactor + GTP + H+ => Bis-molybdopterin mono-guanine dinucleotide + Diphosphate in the cytosol. Bis-molybdopterin guanine dinucleotide synthase (single GDP), encoded by WP_015156282.1.
- Bis-molybdopterin mono-guanine dinucleotide + GTP + H+ => Bis-molybdopterin guanine dinucleotide + Diphosphate in the cytosol. Bis-molybdopterin guanine dinucleotide synthase, encoded by WP_015156282.1.
- 2 H+ + Molybdate + Adenylated molybdopterin => AMP + Cu2+ + H2O + Molybdenum cofactor in the cytosol. Molybdenum cofactor synthase, encoded by WP_015154145.1.
- D-Ribulose 5-phosphate => 3,4-dihydroxy-2-butanone 4-phosphate + Formate + H+ in the cytosol. 3,4-Dihydroxy-2-butanone-4-phosphate synthase (EC 4.1.99.12), encoded by WP_015156394.1 or WP_015157465.1.
- 2,3-dihydroxybenzoylserine + H2O => 2,3-Dihydroxybenzoate + L-Serine in the cytosol. 2,3-dihydroxybenzoylserine hydrolase, no gene assigned.
- 2,3-Dihydroxybenzoate + ATP + H+ => (2,3-Dihydroxybenzoyl)adenylate + Diphosphate in the cytosol. 2,3-dihydroxybenzoate adenylate synthase (EC 2.7.7.58), no gene assigned.
- 3 (2,3-Dihydroxybenzoyl)adenylate + 3 L-seryl-AMP => 6 AMP + Enterochelin + 6 H+ in the cytosol. Enterochelin synthase, no gene assigned.
- ATP + H+ + L-Serine <=> Diphosphate + L-seryl-AMP in the cytosol. (L-seryl)adenylate synthase, encoded by WP_015152187.1 or WP_015154601.1.
- ATP + Dihydropteroate + L-Glutamate => ADP + 7,8-Dihydrofolate + H+ + Phosphate in the cytosol. Dihydrofolate synthase (EC 6.3.2.17), encoded by WP_015153714.1 or WP_015154973.1 or WP_015163217.1.
- 7,8-Dihydrofolate + H+ + NADPH <=> NADP+ + 5,6,7,8-Tetrahydrofolate in the cytosol. Dihydrofolate reductase (EC 1.5.1.3), no gene assigned.
- H+ + 1-hydroxy-2-methyl-2-(E)-butenyl 4-diphosphate + NADH => Dimethylallyl diphosphate + H2O + NAD+ in the cytosol. 1-hydroxy-2-methyl-2-(E)-butenyl 4-diphosphate reductase (dmpp) (EC 1.17.1.2), encoded by WP_015157350.1.
- Dimethylallyl diphosphate + Isopentenyl diphosphate => Geranyl diphosphate + Diphosphate in the cytosol. Dimethylallyltranstransferase (EC 2.5.1.1), encoded by WP_015152743.1 or WP_015153462.1.
- Geranyl diphosphate + Isopentenyl diphosphate => Farnesyl diphosphate + Diphosphate in the cytosol. Geranyltranstransferase (EC 2.5.1.10), encoded by WP_015152590.1 or WP_015152743.1.
- Farnesyl diphosphate + 5 Isopentenyl diphosphate => All-trans-Octaprenyl diphosphate + 5 Diphosphate in the cytosol. Octaprenyl pyrophosphate synthase (EC 2.5.1.90), encoded by WP_015152743.1.
- 4-Hydroxybenzoate + All-trans-Octaprenyl diphosphate => 3-Octaprenyl-4-hydroxybenzoate + Diphosphate in the cytosol. Hydroxybenzoate octaprenyltransferase (EC 2.5.1.39), encoded by WP_015153732.1.
- 3-Octaprenyl-4-hydroxybenzoate + H+ => 2-Octaprenylphenol + CO2 in the cytosol. Octaprenyl-hydroxybenzoate decarboxylase (EC 4.1.1.98), encoded by WP_015152398.1 or WP_015156804.1.
- 2-Octaprenylphenol + 0.5 O2 => 2-Octaprenyl-6-hydroxyphenol in the cytosol. 2-Octaprenylphenol hydroxylase, encoded by WP_015152556.1 or WP_041462299.1.
- Isopentenyl diphosphate <=> Dimethylallyl diphosphate in the cytosol. Isopentenyl-diphosphate D-isomerase (EC 5.3.3.2), encoded by WP_015153673.1.
- D-Erythrose 4-phosphate + H2O + NAD+ <=> 4-Phospho-D-erythronate + 2 H+ + NADH in the cytosol. Erythrose 4-phosphate dehydrogenase (EC 1.2.1.72), encoded by WP_015154863.1.
- 4-Phospho-D-erythronate + NAD+ <=> H+ + NADH + 2-Oxo-3-hydroxy-4-phosphobutanoate in the cytosol. Erythronate 4-phosphate (4per) dehydrogenase (EC 1.1.1.290), no gene assigned.
- L-Glutamate + 2-Oxo-3-hydroxy-4-phosphobutanoate <=> 2-Oxoglutarate + O-Phospho-4-hydroxy-L-threonine in the cytosol. O-Phospho-4-hydroxy-L-threonine:2-oxoglutarate aminotransferase (EC 2.6.1.52), no gene assigned.
- ATP + L-Cysteine + L-Glutamate => ADP + Gamma-L-Glutamyl-L-cysteine + H+ + Phosphate in the cytosol. Gamma-glutamylcysteine synthetase (EC 6.3.2.2), encoded by WP_015157291.1.
- ATP + Gamma-L-Glutamyl-L-cysteine + Glycine => ADP + Reduced glutathione + H+ + Phosphate in the cytosol. Glutathione synthetase (EC 6.3.2.3), encoded by WP_015153794.1.
- Formaldehyde + Reduced glutathione <=> Hydroxymethylglutathione in the cytosol. Formaldehyde glutathione ligase (spontaneous) (EC 4.4.1.22), spontaneous (no gene).
- Hydroxymethylglutathione + NAD+ <=> S-Formylglutathione + H+ + NADH in the cytosol. Formaldehyde dehydrogenase (EC 1.1.1, 1.1.1.284), encoded by WP_015153669.1.
- S-Formylglutathione + H2O => Formate + Reduced glutathione + H+ in the cytosol. S-Formylglutathione hydralase (EC 3.1.2.12), encoded by WP_015156061.1.
- Oxidized glutathione + H+ + NADPH <=> 2 Reduced glutathione + NADP+ in the cytosol. Glutathione oxidoreductase (EC 1.8.1.7), encoded by WP_015154074.1.
- Reduced glutathione + H2O => Cys-Gly + L-Glutamate in the periplasm. Glutathione hydralase (periplasmic) (EC 3.4.19, 3.4.19.13), encoded by WP_015157291.1.
- GTP + H2O => 2-Amino-4-hydroxy-6-(erythro-1,2,3-trihydroxypropyl)dihydropteridine triphosphate + Formate + H+ in the cytosol. GTP cyclohydrolase I (EC 3.5.4.16), encoded by WP_015153622.1 or WP_051033287.1.
- 2-Amino-4-hydroxy-6-(erythro-1,2,3-trihydroxypropyl)dihydropteridine triphosphate + H2O => Dihydroneopterin monophosphate + H+ + Diphosphate in the cytosol. Dihydroneopterin triphosphate pyrophosphatase (EC 3.6.1.67), encoded by WP_015153465.1 or WP_015155345.1 or WP_015157314.1 or WP_015162984.1.
- Dihydroneopterin monophosphate + H2O => Dihydroneopterin + Phosphate in the cytosol. Dihydroneopterin monophosphate dephosphorylase (EC 3.6.1.-), encoded by WP_015152200.1 or WP_015157314.1 or WP_015162984.1.
- ATP + GTP => AMP + Guanosine 3'-diphosphate 5'-triphosphate + H+ in the cytosol. GTP diphosphokinase (EC 2.7.6.5), encoded by WP_015152184.1 or WP_015155478.1.
- Guanosine 3'-diphosphate 5'-triphosphate + H2O => GTP + Diphosphate in the cytosol. Guanosine 3'-diphosphate 5'-triphosphate 3'-diphosphatase (EC 3.1.7.2), no gene assigned.
- 4-Amino-5-hydroxymethyl-2-methylpyrimidine + ATP => 4-Amino-2-methyl-5-phosphomethylpyrimidine + ADP + H+ in the cytosol. Hydroxymethylpyrimidine kinase (ATP) (EC 2.7.1.49), encoded by WP_015154848.1 or WP_015154858.1.
- 4-Amino-2-methyl-5-phosphomethylpyrimidine + ATP => 2-Methyl-4-amino-5-hydroxymethylpyrimidine diphosphate + ADP in the cytosol. Phosphomethylpyrimidine kinase (EC 2.7.4.7), encoded by WP_015154848.1 or WP_015154858.1.
- Chorismate <=> Isochorismate in the cytosol. Isochorismate synthase (EC 5.4.4.2), encoded by WP_015156030.1.
- H+ + 1-hydroxy-2-methyl-2-(E)-butenyl 4-diphosphate + NADH => H2O + Isopentenyl diphosphate + NAD+ in the cytosol. 1-hydroxy-2-methyl-2-(E)-butenyl 4-diphosphate reductase (ipdp) (EC 1.17.1.2), encoded by WP_015157350.1.
- H+ + Octanoyl-ACP (n-C8:0ACP) => Acyl carrier protein + Octanoate (protein bound) in the cytosol. Lipoyl(octanoyl) transferase, encoded by WP_015154630.1.
- 3-Methyl-2-oxobutanoate + H2O + 5,10-Methylenetetrahydrofolate => 2-Dehydropantoate + 5,6,7,8-Tetrahydrofolate in the cytosol. 3-methyl-2-oxobutanoate hydroxymethyltransferase (EC 2.1.2.11), encoded by WP_015157217.1.
- 2-Dehydropantoate + H+ + NADPH => NADP+ + (R)-Pantoate in the cytosol. 2-dehydropantoate 2-reductase (EC 1.1.1.169), encoded by WP_015155090.1 or WP_015157199.1.
- H2O + NAD+ => AMP + 2 H+ + NMN in the cytosol. NAD diphosphatase (EC 3.6.1.9), encoded by WP_015154826.1 or WP_015157386.1.
- ATP + NAD+ => ADP + H+ + NADP+ in the cytosol. NAD kinase (EC 2.7.1.23), encoded by WP_015154103.1 or WP_015154290.1.
- H2O + Nicotinamide => Nicotinate + Ammonium in the cytosol. Nicotinamidase (EC 3.5.1.19), encoded by WP_015156666.1.
- ATP + H2O + Nicotinate + 5-Phospho-alpha-D-ribose 1-diphosphate => ADP + Nicotinate D-ribonucleotide + Phosphate + Diphosphate in the cytosol. Nicotinic acid mononucleotide pyrophosphorylase (EC 6.3.4.21), encoded by WP_015152155.1.
- N-((R)-4-Phosphopantothenoyl)-L-cysteine + H+ => CO2 + Pantetheine 4'-phosphate in the cytosol. Phosphopantothenoylcysteine decarboxylase (EC 4.1.1.36), encoded by WP_015154999.1.
- ATP + H+ + Pantetheine 4'-phosphate => Dephospho-CoA + Diphosphate in the cytosol. Pantetheine-phosphate adenylyltransferase (EC 2.7.7.3), encoded by WP_015156330.1.
- ATP + Dephospho-CoA => ADP + CoA + H+ in the cytosol. Dephospho-CoA kinase (EC 2.7.1.24), encoded by WP_015154916.1 or WP_015157356.1.
- Coproporphyrinogen III + 2 H+ + O2 => 2 CO2 + 2 H2O + Protoporphyrinogen IX in the cytosol. Coproporphyrinogen oxidase (O2 required) (EC 1.3.3.3), encoded by WP_015154878.1 or WP_015157120.1.
- 1.5 O2 + Protoporphyrinogen IX => 3 H2O + Protoporphyrin in the cytosol. Protoporphyrinogen oxidase (aerobic) (EC 1.3.3.4), encoded by WP_015153406.1 or WP_015155509.1 or WP_015156573.1.
- 2 S-Adenosyl-L-methionine + Coproporphyrinogen III => 2 CO2 + 2 5'-Deoxyadenosine + 2 L-Methionine + Protoporphyrinogen IX in the cytosol. Oxygen Independent coproporphyrinogen-III oxidase (EC 1.3.99.22), encoded by WP_015154878.1.
- L-Glutamate 1-semialdehyde <=> 5-Amino-4-oxopentanoate in the cytosol. Glutamate-1-semialdehyde aminotransferase (EC 5.4.3.8), encoded by WP_015152385.1 or WP_015155711.1.
- 2 5-Amino-4-oxopentanoate => H+ + 2 H2O + Porphobilinogen in the cytosol. Porphobilinogen synthase (EC 4.2.1.24), encoded by WP_015152508.1.
- H2O + 4 Porphobilinogen => Hydroxymethylbilane + 4 Ammonium in the cytosol. Hydroxymethylbilane synthase (EC 4.3.1.8), encoded by WP_015155020.1.
- Hydroxymethylbilane => H2O + Uroporphyrinogen III in the cytosol. Uroporphyrinogen-III synthase (EC 4.2.1.75), encoded by WP_015154917.1.
- 4 H+ + Uroporphyrinogen III => 4 CO2 + Coproporphyrinogen III in the cytosol. Uroporphyrinogen decarboxylase (uroporphyrinogen III) (EC 4.1.1.37), encoded by WP_015154953.1.
- L-Glutamyl-tRNA(Glu) + H+ + NADPH => L-Glutamate 1-semialdehyde + NADP+ + TRNA (Glu) in the cytosol. Glutamyl-tRNA reductase (EC 1.2.1.70), encoded by WP_015157308.1.
- ATP + L-Glutamate + TRNA (Glu) => AMP + L-Glutamyl-tRNA(Glu) + Diphosphate in the cytosol. Glutamyl-tRNA synthetase (EC 6.1.1.24), encoded by WP_015156297.1.

Genes: WP_015153475.1, WP_015156118.1, WP_015154922.1, WP_015156007.1, WP_015154822.1, WP_015156402.1, WP_041462515.1, WP_015154145.1, WP_015156282.1, WP_015155475.1, WP_015154878.1, WP_015157120.1, WP_015156394.1, WP_015157465.1, WP_015153714.1, WP_015154973.1, WP_015163217.1, WP_015152743.1, WP_015153462.1, WP_015157350.1, WP_015152200.1, WP_015157314.1, WP_015162984.1, WP_015153465.1, WP_015155345.1, WP_015154916.1, WP_015157356.1, WP_015155090.1, WP_015157199.1, WP_015156637.1, WP_015156111.1, WP_015154863.1, WP_015153669.1, WP_015154919.1, WP_015153870.1, WP_015154121.1, WP_015152687.1, WP_015152385.1, WP_015155711.1, WP_015157291.1, WP_015157308.1, WP_015156297.1, WP_015152590.1, WP_015154074.1, WP_015153794.1, WP_015153622.1, WP_051033287.1, WP_015152184.1, WP_015155478.1, WP_015153732.1, WP_015155993.1, WP_015155020.1, WP_015154848.1, WP_015154858.1, WP_015155398.1, WP_015156516.1, WP_015156517.1, WP_015156030.1, WP_015152262.1, WP_015153673.1, WP_015154630.1, WP_015152413.1, WP_015154169.1, WP_015153491.1, WP_015157217.1, WP_015156104.1, WP_015156506.1, WP_015154826.1, WP_015157386.1, WP_015154103.1, WP_015154290.1, WP_015152155.1, WP_015156666.1, WP_015157491.1, WP_015157203.1, WP_015152398.1, WP_015156804.1, WP_015152556.1, WP_041462299.1, WP_015155080.1, WP_015157413.1, WP_015153685.1, WP_015156423.1, WP_015156885.1, WP_015154100.1, WP_015157328.1, WP_015154780.1, WP_015152508.1, WP_015154999.1, WP_015153406.1, WP_015155509.1, WP_015156573.1, WP_015156330.1, WP_015157389.1, WP_015156081.1, WP_015153062.1, WP_015154061.1, WP_015154062.1, WP_015154063.1, WP_015155760.1, WP_041463593.1, WP_015156505.1, WP_015152187.1, WP_015154601.1, WP_015156061.1, WP_084739173.1, WP_015156033.1, WP_015154028.1, WP_015156127.1, WP_015152965.1, WP_015156648.1, WP_015154029.1, WP_015154917.1, WP_015154953.1